Organism: Homo sapiens
Evidence: text mining, prediction, high-throughput screens or automatic expansion of pathway diagrams; not curated as such by hand

Text-mined or predicted regulation:
Transcription factors without a cited paper, each regulates transcription of [this gene product]: BACH1, GLYR1 [ReMap, DoRothEA confidence D]; CTCF, E2F1, EGR1, ESR1, ETS1, FOXA1, GATA2, MITF, RUNX1, SOX2, SPI1, STAT1, TFAP2C, ZNF263 [PAZAR, DoRothEA confidence D]; PRDM14 [HOCOMOCO, PAZAR, DoRothEA confidence C]

Target: MARCHF6
Identifier: O60337
Protein name: E3 ubiquitin-protein ligase MARCHF6